Regulon: L484_021308 targets (part 3 of 3)
Species: Morus notabilis
Database: PlantRegMap
Method: promoter scan with the factor's binding motif, no further support

Genes with the motif in their promoter, continued:
L484_009555, L484_025992, L484_011961, L484_002688, L484_017806, L484_017960, L484_003870, L484_017463, L484_001052, L484_015185, L484_015881, L484_017019, L484_015845, L484_026018, L484_018634, L484_020986, L484_021398, L484_002386, L484_019891, L484_027992, L484_002131, L484_026586, L484_011630, L484_010928, L484_017144,
L484_023313, L484_026375, L484_007269, L484_013665, L484_023381, L484_004780, L484_022505, L484_023765, L484_014138, L484_007390, L484_009523, L484_025582, L484_006072, L484_010209, L484_001978, L484_017071, L484_010518, L484_009745, L484_010808, L484_007348, L484_015329, L484_021593, L484_008996, L484_009658, L484_023492,
L484_016874, L484_014837, L484_026689, L484_025421, L484_012986, L484_023540, L484_004461, L484_012780, L484_005068, L484_008520, L484_020550, L484_018320, L484_001913, L484_003418, L484_026460, L484_017431, L484_018090, L484_014206, L484_027140, L484_019285, L484_027347, L484_007181, L484_016442, L484_020595, L484_019878,
L484_000867, L484_023738, L484_009530, L484_024214, L484_010334, L484_009507, L484_021504, L484_003854, L484_019307, L484_007178, L484_003491, L484_019890, L484_013697, L484_006042, L484_010285, L484_024949, L484_015775, L484_010979, L484_027665, L484_026595, L484_025607, L484_004983, L484_025571, L484_021924, L484_020309,
L484_015555, L484_013251, L484_012344, L484_012375, L484_023194, L484_002784, L484_000026, L484_008779, L484_004418, L484_018015, L484_024053, L484_012834, L484_003888, L484_021255, L484_018106, L484_023004, L484_020104, L484_025508, L484_012842, L484_014860, L484_010966, L484_001256, L484_013138, L484_008665, L484_013302,
L484_011444, L484_002488, L484_012652, L484_009154, L484_014980, L484_015332, L484_022822, L484_009503, L484_006362, L484_008100, L484_019199, L484_004231, L484_002790, L484_016119, L484_028007, L484_014879, L484_018588, L484_004291, L484_026111, L484_004528, L484_001992, L484_005995, L484_021769, L484_004253, L484_001975,
L484_013719, L484_017486, L484_005566, L484_006283, L484_009824, L484_001689, L484_002264, L484_019324, L484_018810, L484_021917, L484_019227, L484_008424, L484_007411, L484_023868, L484_005088, L484_010738, L484_011753, L484_027995, L484_024522, L484_004627, L484_006607, L484_013259, L484_014574, L484_027162, L484_021988,
L484_004252, L484_002268, L484_010344, L484_011975, L484_009685, L484_019532, L484_025111, L484_017524, L484_009838, L484_028077, L484_024170, L484_017003, L484_025872, L484_007872, L484_018836, L484_018881, L484_009502, L484_001564, L484_022681, L484_006217, L484_004626, L484_008713, L484_011128, L484_018448, L484_011840,
L484_014008, L484_001251, L484_022777, L484_008879, L484_024263, L484_002292, L484_003413, L484_011642, L484_027055, L484_013757, L484_001363, L484_016200, L484_026188, L484_025667, L484_005815, L484_013279, L484_026804, L484_012053, L484_016522, L484_012403, L484_019608, L484_012406, L484_010231, L484_009133, L484_013916,
L484_022510, L484_013031, L484_008124, L484_023376, L484_000533, L484_014003, L484_022384, L484_008141, L484_013873, L484_013185, L484_019135, L484_022027, L484_003504, L484_001313, L484_026509, L484_023193, L484_009206, L484_002554, L484_016812, L484_005203, L484_016691, L484_018986, L484_020828, L484_021065, L484_017955,
L484_018768, L484_005265, L484_005940, L484_023737, L484_025832, L484_005374, L484_014657, L484_015365, L484_019368, L484_005597, L484_027093, L484_010475, L484_000904, L484_015786, L484_023621, L484_014094, L484_016269, L484_013846, L484_020233, L484_019050, L484_024658, L484_026759, L484_008755, L484_005260, L484_023250,
L484_001137, L484_021321, L484_024300, L484_010547, L484_025330, L484_027195, L484_021459, L484_027377, L484_010986, L484_007161, L484_014167, L484_027046, L484_009043, L484_009876, L484_016761, L484_007626, L484_026012, L484_002873, L484_008843, L484_022333, L484_014642, L484_025637, L484_009261, L484_022789, L484_010473,
L484_010695, L484_006614, L484_027836, L484_000944, L484_008567, L484_004594, L484_026297, L484_021175, L484_024703, L484_019419, L484_027636, L484_025536, L484_026560, L484_027263, L484_018845, L484_027935, L484_014470, L484_007343, L484_008839, L484_002611, L484_003246, L484_018343, L484_027944, L484_027474, L484_006867,
L484_022343, L484_016259, L484_018627, L484_005830, L484_000558, L484_003859, L484_007070, L484_021745, L484_010262, L484_019793, L484_026411, L484_026204, L484_025529, L484_022014, L484_014848, L484_020043, L484_012023, L484_003540, L484_024684, L484_025338, L484_007772, L484_007049, L484_010563, L484_002689, L484_020334,
L484_008656, L484_002449, L484_026512, L484_011024, L484_015034, L484_014415, L484_009784, L484_002582, L484_020499, L484_020241, L484_020801, L484_010305, L484_022369, L484_018536, L484_006824, L484_020362, L484_022941, L484_002975, L484_008333, L484_015326, L484_011706, L484_023640, L484_022736, L484_022219, L484_010345,
L484_019864, L484_002051, L484_024138, L484_006808, L484_017940, L484_011717, L484_013844, L484_008611, L484_025563, L484_010123, L484_013840, L484_000881, L484_016771, L484_015752, L484_014721, L484_026573, L484_002834, Nitrate, L484_027089, L484_014384, L484_026960, L484_013359, L484_002381, L484_027615, L484_011384,
L484_017914, L484_019705, L484_019994, L484_020977, L484_007469, Mitochondrial, L484_023526, L484_000635, L484_009051, L484_020478, L484_020974, L484_026746, L484_021074, L484_026715, L484_014597, L484_001260, L484_000770, L484_009896, L484_020044, L484_024584, L484_027495, L484_019192, L484_014355, L484_015454, L484_026811,
L484_026961, L484_012408, L484_005477, L484_001219, L484_007340, L484_005805, L484_006593, L484_011632, L484_010573, L484_000154, Squamous, L484_003286, L484_022537, L484_020014, L484_023687, L484_012181, L484_012098, L484_012487, L484_015158, L484_006561, L484_007967, L484_019662, L484_023849, L484_016475, L484_012511,
L484_019624, L484_016210, L484_024272, L484_027902, L484_027612, L484_027415, L484_007008, L484_011870, L484_009407, L484_005720, L484_005083, L484_005195, L484_019186, L484_003260, L484_006763, L484_023425, L484_009016, L484_018369, L484_024691, Probable, L484_025136, L484_004915, L484_012140, L484_005937, L484_008039,
L484_014425, L484_015046, L484_014296, L484_003268, L484_011464, L484_023971, L484_025037, L484_008833, L484_000576, L484_027193, L484_008533, L484_020075, L484_026093, L484_012417, L484_024866, L484_000317, L484_004551, L484_027082, L484_024120, L484_002338, L484_019887, L484_017307, L484_022110, L484_002680, L484_015091,
L484_026164, L484_020961, L484_004855, L484_008264, L484_006059, L484_017070, L484_017379, L484_011298, L484_003605, L484_002667, L484_007230, L484_013065, L484_004714, L484_006062, L484_000207, L484_011380, L484_009000, L484_006470, L484_001711, L484_023018, L484_014432, L484_012971, L484_027806, L484_025499, L484_014087,
L484_018756, L484_011219, L484_000728, L484_007738, L484_003482, L484_004218, L484_025142, L484_026414, L484_012393, L484_002851, L484_021168, L484_002192, L484_003664, L484_007593, L484_022650, L484_015474, L484_017691, L484_012566, L484_020625, L484_004800, L484_007679, L484_009796, L484_021635, L484_007006, L484_008721,
L484_017882, L484_011865, L484_002509, L484_001417, L484_024163, L484_022368, L484_027880, L484_015441, L484_015115, L484_007389, L484_007774, L484_023159, L484_006747, L484_018948, L484_026169, L484_008254, L484_027516, L484_006776, L484_008260, L484_002474, L484_011521, L484_002389, L484_025123, L484_013580, L484_009627,
L484_011000, L484_001737, L484_012470, L484_025279, L484_008289, L484_007224, L484_001861, L484_007944, L484_003614, L484_001153, L484_019858, L484_012312, L484_002428, L484_015221, L484_020368, L484_027796, L484_000584, L484_013088, L484_016238, L484_020166, L484_017988, L484_018076, L484_017068, L484_024706, L484_008433,
L484_016825, L484_014603, L484_007711, L484_014996, L484_022489, L484_026758, L484_012884, L484_014261, L484_006886, L484_006624, L484_017198, L484_026606, L484_006512, L484_016622, L484_027304, L484_010523, L484_007116, L484_021486, L484_012769, L484_015145, L484_016187, L484_014533, L484_005443, L484_010048, L484_007056,
L484_023998, L484_026823, L484_023110, L484_008316, L484_018472, L484_006070, L484_009124, L484_027651, L484_023639, L484_006853, L484_003414, L484_003337, L484_013725, L484_026074, L484_004423, L484_016443, L484_003281, L484_014141, L484_023255, L484_017221, L484_003808, L484_012387, L484_027392, L484_007508, L484_020568,
L484_007747, L484_012201, L484_020999, L484_004457, L484_020905, L484_008790, L484_013226, L484_027293, L484_006064, L484_004663, L484_000675, L484_023954, L484_015764, L484_023569, L484_020091, L484_025577, L484_023341, L484_000353, L484_007828, L484_016502, L484_026918, L484_024771, L484_006756, L484_014986, L484_002640,
L484_015616, L484_020711, L484_010981, L484_018012, L484_004938, L484_023699, L484_020376, L484_024113, L484_015342, L484_023702, L484_009548, L484_021453, L484_006206, L484_017919, L484_023709, L484_006878, L484_014516, L484_008599, L484_024568, L484_007158, L484_013679, L484_007741, L484_022018, L484_025658, L484_011821,
L484_024772, L484_012990, L484_007541, L484_001980, L484_004390, L484_027380, L484_001870, L484_017910, L484_020035, L484_002348, L484_005729, L484_015264, L484_016096, L484_004130, L484_007148, L484_023479, L484_026665, L484_018663, L484_010882, L484_005131, L484_005244, L484_010210, L484_006819, L484_018152, L484_009255,
L484_005159, L484_023758, L484_008111, L484_009386, L484_010887, L484_005873, L484_001547, L484_025394, L484_027662, L484_005209, L484_006805, L484_012270, L484_017980, L484_008830, L484_001698, L484_016471, L484_009834, L484_024084, L484_003538, L484_007370, L484_005751, L484_014373, L484_014173, L484_024910, L484_014599,
L484_000212, L484_007475, L484_027130, L484_001843, L484_019122, L484_005464, L484_005844, L484_020147, L484_010762, L484_009608, L484_014428, L484_025361, L484_002467, L484_022815, L484_006208, L484_010359, L484_010198, L484_016956, L484_002819, L484_010997, L484_004964, L484_027654, L484_022706, L484_026397, L484_025750,
L484_027248, L484_017697, L484_003071, L484_021191, L484_010566, L484_022686, L484_025606, L484_013204, L484_013500, L484_015120, Aquaporin, L484_013254, L484_006716, L484_013194, L484_018767, L484_020593, L484_012194, L484_014376, L484_010957, L484_002064, L484_018511, L484_007876, L484_016882, L484_020443, L484_023297,
L484_005617, L484_021041, L484_023906, L484_027191, L484_027864, L484_009024, L484_003393, L484_006601, L484_017100, L484_023459, L484_003556, L484_001231, L484_004696, L484_024565, L484_007501, L484_002491, L484_013699, L484_016427, L484_016332, L484_014517, L484_019206, L484_026622, L484_006669, L484_000847, L484_021568,
L484_002485, L484_017566, L484_002892, L484_022344, L484_010776, L484_004295, L484_017600, L484_022057, L484_008322, L484_010085, L484_017668, L484_023046, L484_008275, L484_003839, L484_010736, L484_003207, L484_022483, L484_000509, L484_010782, L484_006094, L484_011607, L484_014535, L484_022811, L484_024997, L484_013539,
L484_006620, L484_014256, L484_012125, L484_012483, L484_023027, L484_014649, L484_018032, L484_023543, L484_027260, L484_023326, L484_005728, L484_021462, L484_017422, L484_021312, L484_018283, L484_019738, L484_013645, L484_017583, L484_013509, L484_024548, L484_001245, L484_019061, L484_025909, L484_026280, L484_026550,
L484_018651, L484_006859, L484_005040, L484_019686, L484_025235, L484_010840, L484_018173, Major, L484_013212, L484_004683, L484_003411, L484_010045, L484_021278, L484_021128, L484_025651, L484_011689, L484_003917, L484_011952, L484_010764, L484_021720, L484_007899, L484_010883, L484_011730, L484_008450, L484_015980,
L484_002416, L484_011266, L484_007151, L484_005861, L484_005121, L484_011267, L484_019527, L484_017690, Zinc, L484_005171, L484_023775, L484_027653, L484_008977, L484_012640, L484_028076, L484_001335, L484_003886, L484_008336, L484_016462, L484_002248, L484_000744, L484_006168, L484_024610, L484_019784, L484_010006,
L484_007976, L484_020431, L484_012925, L484_010690, L484_009629, L484_014049, L484_017987, L484_026266, L484_018633, L484_002858, L484_020702, L484_000988, L484_004636, L484_010711, L484_001168, L484_003620, L484_027111, L484_008169, L484_013237, L484_013349, L484_019273, L484_018236, L484_008119, L484_002931, L484_018022,
L484_009281, L484_025558, L484_027185, L484_012593, L484_004178, L484_010944, L484_025210, L484_021498, L484_003964, L484_004821, L484_017989, L484_026678, L484_016875, L484_025865, L484_011710, L484_016035, L484_008806, L484_026136, L484_001795, L484_027211, L484_022751, L484_023290, L484_017939, L484_018312, L484_011671,
L484_008245, L484_020182, L484_012143, L484_006153, L484_023370, L484_027414, L484_027692, L484_009611, L484_026157, L484_006762, L484_019167, L484_023448, L484_010117, L484_016608, L484_020390, L484_027023, L484_025927, L484_025977, L484_023713, L484_019940, L484_014223, L484_021358, L484_008622, L484_026251, L484_025860,
L484_015016, L484_012063, L484_025029, L484_016600, L484_026462, L484_024018, L484_027387, L484_013046, L484_013147, L484_016939, L484_003410, L484_003202, L484_022595, L484_013265, L484_008631, L484_006386, L484_020053, L484_018298, L484_003367, L484_026525, L484_000585, L484_025775, L484_020487, L484_021135, L484_013767,
L484_026336, L484_008687, L484_003709, L484_005563, L484_021234, L484_027154, L484_025903, L484_009652, L484_008343, L484_016017, L484_005154, L484_017408, L484_014846, L484_027977, L484_003893, L484_013360, L484_021750, L484_010692, L484_026867, L484_005207, L484_006661, L484_025623, L484_016951, L484_026968, L484_002274,
L484_008362, L484_010055, L484_000199, L484_020676, L484_027036, L484_022222, L484_026722, L484_023810, L484_011786, L484_022659, L484_006652, L484_022495, L484_002773, L484_013077, L484_007597, L484_018913, L484_020627, L484_026180, L484_018582, L484_026609, L484_000378, L484_013745, L484_017258, MATE, L484_023567,
L484_005139, L484_023964, L484_003451, L484_015477, L484_010630, L484_010137, L484_017595, L484_022912, L484_017758, L484_023124, L484_021190, L484_023773, L484_020269, L484_002091, L484_026729, L484_010519, L484_019052, L484_001025, L484_018568, L484_020314, L484_002412, L484_006753, L484_013330, L484_027144, L484_002479,
L484_016766, L484_001594, L484_006123, L484_008375, L484_002609, L484_005303, L484_014806, L484_025481, L484_007365, L484_024380, L484_016233, L484_014158, L484_027245, L484_020278, L484_014955, L484_014540, L484_001185, L484_001643, L484_020108, L484_022911, L484_021922, L484_004310, L484_001654, L484_016166, L484_022070,
L484_026728, L484_010706, L484_027824, L484_013451, L484_023261, L484_015808, L484_009393, L484_005931, L484_008376, L484_016632, L484_013217, L484_023354, L484_003591, L484_022398, L484_005748, L484_013808, L484_005959, L484_003641, L484_023891, L484_002786, L484_015849, L484_013170, L484_015484, L484_009083, L484_000820,
L484_013795, L484_027783, L484_017183, L484_003362, L484_005663, L484_011149, L484_024244, L484_008982, L484_024058, L484_024503, L484_013584, L484_011807, L484_010562, L484_013272, L484_023197, L484_007742, L484_026083, L484_009335, L484_004691, L484_020559, L484_014819, L484_005682, L484_013730, L484_005801, L484_009971,
L484_024811, L484_024295, L484_003208, L484_019823, L484_008172, L484_023424, L484_013829, L484_007700, L484_001579, L484_021788, L484_015168, L484_018253, L484_004238, L484_024735, L484_015739, L484_003292, L484_024306, L484_024593, L484_019911, L484_004225, L484_027778, L484_021394, L484_015384, L484_007248, L484_014861,
L484_025090, L484_024255, L484_025774, L484_007245, L484_001291, L484_027349, L484_026197, L484_000617, L484_001436, L484_014613, L484_022710, L484_007312, L484_006410, L484_001583, L484_021794, L484_020365, L484_011044, L484_017636, L484_020964, L484_010802, L484_000624, L484_004688, L484_018245, L484_005441, L484_019261,
L484_026446, L484_023052, L484_017605, L484_024818, L484_004194, L484_022041, L484_000004, L484_015697, L484_011534, L484_005045, L484_005142, Beta-glucosidase, L484_011638, L484_027823, L484_019068, L484_019908, L484_011344, L484_016801, L484_002592, L484_008662, L484_026612, L484_015893, L484_010576, L484_005893, L484_017614,
L484_006506, L484_007155, L484_003801, L484_002732, L484_017756, L484_002656, L484_004248, L484_023761, L484_006577, L484_000593, L484_015394, L484_027394, L484_014678, L484_022402, L484_019270, L484_016285, L484_015709, L484_017455, L484_018371, L484_005380, L484_020918, L484_004345, L484_007080, L484_017228, L484_006107,
L484_007559, L484_001347, L484_026536, L484_026669, L484_003463, L484_016351, L484_020346, L484_023154, L484_011274, L484_017008, L484_018796, L484_023955, L484_012351, L484_022562, L484_011815, L484_004383, L484_014620, L484_010588, L484_024819, L484_027642, L484_017953, L484_004016, L484_027558, L484_016240, L484_025795,
L484_020589, L484_006540, L484_020453, L484_009068, L484_024034, L484_009995, L484_012106, L484_019638, L484_008460, L484_013130, L484_003521, L484_013599, L484_013087, L484_009624, L484_003211, L484_020414, L484_012957, L484_004618, L484_024566, L484_008949, L484_006447, L484_024982, L484_022421, L484_006135, L484_011941,
L484_014671, L484_001098, L484_019209, L484_008198, L484_003094, L484_021373, L484_014109, L484_007993, L484_013706, L484_004701, L484_011805, L484_012423, L484_008280, L484_015064, L484_026937, L484_026260, L484_016527, L484_012331, L484_002147, L484_016665, L484_019451, L484_012612, L484_007414, L484_010461, L484_008437,
L484_007102, L484_004852, L484_004979, L484_023760, L484_011751, L484_026080, L484_009699, L484_006608, L484_016267, L484_000663, L484_024322, L484_003095, L484_003600, L484_016046, L484_027388, L484_020353, L484_019027, L484_027035, L484_021537, L484_008764, L484_002704, L484_007362, L484_005871, L484_014636, L484_018222,
L484_023735, L484_014062, L484_005460, L484_027946, L484_010065, L484_027732, L484_001262, L484_022513, L484_024799, L484_023391, L484_024381, L484_023378, L484_017610, L484_023830, L484_005560, L484_014581, L484_001552, L484_026360, L484_022149, L484_007270, L484_024613, L484_002782, L484_007812, L484_014480, L484_002635,
L484_009148, L484_000641, L484_006036, L484_006891, Cytochrome, L484_019649, L484_020183, L484_022043, L484_022662, L484_023948, L484_021864, L484_008042, L484_016912, L484_011141, L484_022035, L484_023470, L484_011471, L484_002283, L484_009297, Ethylene-responsive, L484_022676, L484_002277, L484_024538, L484_024211, L484_005393,
L484_015692, L484_001650, L484_020375, L484_025092, L484_016942, L484_025979, L484_012947, L484_003078, L484_007754, L484_009564, L484_022387, L484_006845, L484_004860, L484_019665, L484_014608, L484_010659, L484_021834, L484_002238, L484_020538, L484_027070, L484_013818, L484_021910, L484_015147, L484_004320, L484_025586,
L484_023752, L484_014650, L484_016728, L484_023976, L484_022503, L484_020994, L484_016149, L484_006487, L484_026654, L484_012250, L484_021982, L484_016161, L484_019080, L484_008597, L484_015181, L484_015534, L484_011393, L484_024471, L484_006128, L484_026135, L484_019526, L484_005015, L484_007785, L484_017777, L484_002221,
L484_014985, L484_010976, L484_024709, L484_002833, L484_020889, L484_009041, L484_019109, L484_003644, L484_022456, L484_019785, L484_009568, L484_006444, L484_008030, L484_000751, L484_025072, L484_005415, L484_002506, L484_027413, L484_011017, L484_027515, L484_016051, L484_014272, L484_008906, L484_018157, L484_008529,
L484_003256, L484_011443, L484_020997, L484_005220, L484_023673, L484_026005, L484_007400, L484_016677, L484_014378, L484_017619, L484_011718, L484_011732, L484_024289, L484_000911, L484_015164, L484_019405, L484_000946, L484_013300, L484_025827, L484_009651, L484_010386, L484_025515, L484_022195, L484_019577, L484_019493,
L484_027617, L484_011878, L484_027904, L484_026861, L484_024825, L484_018454, L484_025825, L484_006818, L484_019944, L484_018082, L484_005024, L484_020885, L484_011988, L484_009680, L484_025771, L484_008539, L484_004460, L484_009809, Splicing, L484_011651, L484_008034, L484_007464, L484_005400, L484_001984, L484_009899,
L484_021016, L484_025657, L484_002004, L484_020804, L484_012490, L484_027311, L484_017773, L484_027328, L484_006360, L484_005234, L484_017990, L484_021481, L484_025135, L484_025467, L484_023114, L484_000169, L484_016186, L484_006250, L484_016836, L484_015246, L484_026382, L484_017343, L484_003160, L484_002074, L484_009439,
L484_022148, L484_004474, L484_015934, L484_024552, L484_020088, L484_003647, L484_012204, L484_010466, L484_001864, L484_003626, L484_022180, L484_026697, L484_016769, L484_022290, L484_024390, L484_023467, L484_012456, L484_015066, L484_006996, L484_015738, L484_027868, L484_017565, L484_009414, L484_001174, L484_025562,
L484_001883, L484_006176, L484_021642, L484_007403, L484_024355, L484_011830, L484_001751, L484_006414, L484_003587, L484_004671, L484_011206, L484_001364, L484_008221, L484_025192, L484_002673, L484_008588, L484_008193, L484_024639, L484_022696, L484_010766, L484_021529, L484_027201, L484_027644, L484_003365, L484_027755,
L484_020488, L484_003632, L484_024928, L484_019602, L484_002048, L484_019454, L484_016093, L484_019595, L484_010212, L484_007858, L484_018482, L484_003629, L484_017054, L484_017719, L484_012314, L484_019916, L484_002429, L484_002998, L484_021765, L484_000941, L484_021841, L484_003568, L484_017087, L484_017860, L484_006336,
L484_009405, L484_005789, L484_020726, L484_026293, L484_021821, L484_026019, L484_021496, L484_014338, L484_014390, L484_015761, L484_000567, L484_003665, L484_003576, L484_006365, L484_003141, L484_016932, L484_013318, L484_004093, L484_005655, L484_018174, L484_008917, L484_004377, L484_019083, L484_004711, L484_014157,
L484_002993, L484_017857, L484_004302, L484_002038, L484_007658, L484_016574, L484_005069, L484_000083, L484_008576, L484_012641, L484_024540, L484_012843, L484_014802, L484_020340, L484_000827, L484_023910, L484_007971, L484_003685, L484_005660, L484_004591, L484_022673, L484_016811, L484_018995, L484_004944, L484_007607,
L484_009421, L484_010757, L484_024155, L484_005350, L484_027231, L484_021807, L484_007604, L484_016633, L484_010422, L484_013256, L484_003734, L484_010964, L484_003205, L484_025271, L484_022143, L484_015724, L484_005528, L484_028075, L484_016382, L484_000393, L484_017828, L484_005323, L484_004870, L484_023703, L484_000782,
L484_027375, L484_026945, L484_011309, L484_019066, L484_003227, L484_007830, L484_010002, L484_012839, L484_023494, L484_005908, L484_012191, L484_019048, L484_015252, L484_016611, L484_010024, L484_024407, L484_024574, L484_019030, L484_019609, L484_017361, L484_016973, L484_007345, L484_003515, L484_005709, L484_027923,
L484_010150, L484_001372, L484_026014, F-box/kelch-repeat, L484_003660, L484_004498, L484_003154, L484_026001, L484_018537, L484_024734, L484_024046, L484_011007, L484_024868, L484_017492, L484_007246, L484_026237, L484_013013, L484_006625, L484_021940, L484_011428, L484_019902, L484_015271, L484_021250, L484_015316, L484_010680,
L484_018328, L484_022187, L484_026708, L484_004080, L484_014730, L484_008899, L484_007488, L484_022042, L484_027266, L484_023685, L484_021257, L484_014698, L484_009811, L484_010673, L484_008785, L484_003040, L484_013803, L484_025315, L484_003332, L484_023992, L484_017954, L484_008915, L484_003658, L484_011453, L484_004635,
L484_008719, L484_009140, L484_027953, L484_020301, L484_001840, L484_018548, L484_023919, L484_017281, L484_013779, L484_006583, L484_022259, L484_023463, L484_002674, L484_020199, L484_003288, L484_011938, L484_008815, L484_002342, L484_009316, L484_004448, L484_022338, L484_001303, L484_014558, L484_011496, L484_013341,
L484_026264, L484_021666, L484_001140, L484_014562, L484_010440, L484_026355, L484_026800, L484_000826, L484_008374, L484_005510, L484_008534, L484_026794, L484_025354, L484_012923, L484_021174, L484_019339, L484_005405, L484_005726, L484_006729, L484_022995, L484_027843, L484_009818, L484_003126, L484_000406, L484_003749,
L484_010039, L484_015631, L484_010379, L484_026227, L484_027900, L484_026533, L484_009094, L484_004625, L484_020442, L484_011081, L484_014091, L484_027611, L484_015336, L484_000991, L484_012892, L484_025897, L484_010419, L484_021916, L484_008504, L484_019768, L484_013301, L484_020062, L484_007483, L484_003145, L484_007057,
L484_018820, L484_016892, L484_015941, L484_024326, L484_007939, L484_013811, L484_006677, L484_004909, L484_027984, L484_019661, L484_008827, L484_006195, L484_009867, L484_025432, L484_016782, L484_010096, L484_010348, L484_026934, L484_022248, L484_009462, L484_015234, L484_003928, L484_020366, L484_002731, L484_016987,
L484_019352, L484_025349, L484_027850, L484_007030, L484_010269, L484_019601, L484_011253, L484_007867, L484_015231, L484_014381, L484_005705, L484_011423, L484_001103, L484_025841, L484_011235, L484_010727, L484_012604, L484_009354, L484_022937, L484_015687, L484_020570, L484_007818, L484_008398, L484_015668, L484_006100,
L484_019660, L484_015470, L484_008613, L484_004307, L484_021473, L484_006844, L484_025332, L484_009328, L484_004299, L484_027580, L484_006939, L484_008218, L484_018692, L484_008224, L484_006290, L484_024999, L484_008692, L484_017037, L484_000937, L484_007853, L484_011372, L484_000407, L484_002204, L484_022818, L484_023748,
L484_016045, L484_019031, L484_018181, L484_027689, L484_015076, L484_020412, L484_020273, L484_018170, L484_020824, L484_009770, L484_001030, L484_005059, L484_025873, L484_017613, L484_021665, L484_027168, L484_025147, L484_026262, L484_006877, L484_026615, L484_001867, L484_004511, L484_005831, L484_023462, L484_027730,
L484_021990, L484_002804, L484_023548, L484_007308, L484_024500, L484_020953, L484_022870, L484_000897, L484_002850, L484_011105, L484_020381, L484_027220, L484_017741, L484_003233, L484_012008, L484_022123, L484_015184, L484_018561, L484_015607, L484_001582, L484_018544, L484_027673, L484_019485, L484_015826, L484_009256,
L484_023744, L484_012939, L484_005318, L484_018097, L484_002253, L484_011836, L484_017380, L484_003546, L484_018851, L484_000752, L484_022431, L484_008211, L484_026782, L484_013738, L484_020722, L484_018871, L484_017675, L484_002798, L484_027058, L484_010444, L484_025824, L484_005823, L484_007563, L484_025386, L484_000483,
L484_017597, L484_005920, L484_019315, L484_025859, L484_008177, L484_003254, L484_001604, L484_020822, L484_027138, L484_026515, L484_005921, L484_010338, L484_022305, L484_018193, L484_019042, L484_000528, L484_021850, L484_020154, L484_007452, L484_001110, L484_027369, L484_005452, L484_006812, L484_019506, L484_026695,
L484_007744, L484_006966, L484_023785, L484_021581, L484_004340, L484_022358, L484_024493, L484_019069, L484_001021, L484_025452, L484_019630, L484_020231, L484_013473, L484_005250, L484_015428, L484_003595, L484_022844, L484_022122, L484_025973, L484_027493, L484_006932, L484_027015, L484_010011, L484_017212, L484_023597,
L484_021557, L484_009306, L484_016081, L484_027785, L484_001885, L484_007065, L484_013733, L484_020232, L484_021875, L484_023835, L484_005822, L484_024816, L484_022174, L484_021029, L484_027094, L484_026953, L484_023437, L484_020491, L484_026163, L484_015472, L484_013165, L484_027998, L484_011039, L484_011185, L484_000607,
L484_013475, L484_020261, L484_027064, L484_027986, L484_014997, L484_016401, L484_012318, L484_008070, L484_009903, L484_013069, L484_012602, L484_027128, L484_004951, L484_006504, L484_016290, L484_002383, L484_023093, L484_000561, L484_016159, L484_004003, L484_007696, L484_024863, L484_004854, L484_005836, L484_013619,
L484_027473, L484_006029, L484_015227, L484_020219, L484_004265, L484_004947, L484_022545, L484_001463, L484_004940, L484_008937, L484_015698, L484_014312, Cytokinin, L484_017685, L484_026200, L484_004428, L484_004603, L484_011576, L484_019086, L484_009387, L484_007654, L484_002373, L484_007198, L484_027208, L484_024862,
L484_005786, L484_005282, L484_006846, L484_015304, L484_005796, L484_022647, L484_014531, L484_027299, L484_015673, L484_006141, L484_026637, L484_013219, L484_009659, L484_017482, L484_021941, L484_022232, L484_017086, L484_015730, L484_015780, L484_010525, L484_015721, L484_010320, L484_004903, L484_006137, L484_001990,
L484_006676, L484_016732, L484_003407, L484_017180, L484_005500, L484_011639, L484_006590, L484_024545, L484_010253, L484_013728, L484_015532, L484_023686, L484_010598, L484_005224, L484_010819, L484_017518, L484_023890, L484_004669, L484_006600, L484_018393, L484_017826, L484_017114, L484_010390, L484_008120, L484_024304,
L484_011647, L484_012817, L484_004790, L484_026325, Potassium, L484_005113, L484_024389, L484_026029, L484_005099, L484_006767, L484_015991, L484_021106, L484_001209, L484_011308, L484_006162, L484_015463, L484_027523, L484_017411, L484_002882, L484_002194, L484_017672, L484_002842, L484_015191, L484_000677, L484_009645,
L484_011752, L484_018696, L484_002813, L484_018683, L484_022053, L484_006207, L484_007832, L484_003423, L484_005832, L484_018740, L484_025117, L484_007449, L484_025316, L484_016237, L484_011427, L484_015894, L484_026426, L484_019772, L484_014690, L484_026511, L484_015625, L484_016467, L484_027381, L484_009955, Retrovirus-related,
L484_020629, L484_006832, L484_021112, L484_025737, L484_020175, L484_012930, L484_027067, L484_008035, L484_021356, L484_028072, L484_016698, L484_005585, L484_023642, L484_014011, L484_011612, L484_023527, L484_024444, L484_023857, L484_000632, L484_025409, L484_019955, L484_002843, L484_002777, L484_021332, L484_002089,
L484_002934, L484_020142, GDSL, L484_009576, L484_006723, L484_002945, L484_016113, L484_006757, L484_009537, L484_014386, L484_010385, L484_015244, L484_022572, L484_013644, L484_019607
